EMBL GEMs Thermithiobacillus tepidarius DSM 3134: Nucleotide Metabolism
Organism: Thermithiobacillus tepidarius DSM 3134
3 reactions and 3 genes.
The model file names no subsystems; reactions are grouped by the subsystem or pathway that their identifiers have in BiGG, VMH, KEGG or MetaCyc, so a group may be only a fragment of its pathway.

1. Adenylate kinase (Inorganic triphosphate), EC 2.7.4.3
   AMP + Inorganic triphosphate <-> ADP + Diphosphate  (cytosol)
   Genes: WP_028989807.1

2. CTP synthase  NH3, EC 6.3.4.2
   ATP + Ammonium + UTP -> ADP + CTP + 2 H+ + Phosphate  (cytosol)
   Genes: WP_028990712.1

3. 5-Methylcytosine aminohydrolase, EC 3.5.4.1
   H+ + H2O + 5-Methylcytosine <-> Ammonium + Thymine  (cytosol)
   Genes: WP_028988940.1